EIF5A hypusination in Fusarium longipes

Class: Protein modification. Proteins placed by automatic annotation (unreviewed entries).

Member: deoxyhypusine monooxygenase (EC 1.14.99.29). Genes: LIA1 (FLONG3_8520, A0A395S4Q8)
  [eIF5A protein]-deoxyhypusine + AH2 + O2 = [eIF5A protein]-hypusine + A + H2O [RHEA:14101]
